# Nitrogen metabolism - Pseudomonas brenneri
KEGG pathway pbre00910
Organism: Pseudomonas brenneri (Prokaryotes > Bacteria > other Gammaproteobacteria > Pseudomonas)
Projected from a reference pathway through KEGG orthologs, so not all of it need apply to this organism.
Class: Metabolism > Energy metabolism

[Denitrification, nitrate => nitrogen (module M00529, complete in this genome)]
1) Nitrate <=> Nitrite. Nitrite + Acceptor + H2O <=> Nitrate + Reduced acceptor (R00798, EC 1.7.99.-). Catalysed by nitrate reductase / nitrite oxidoreductase, alpha subunit: QDY63_16790; nitrate reductase / nitrite oxidoreductase, beta subunit: narH (QDY63_16785); assimilatory nitrate reductase catalytic subunit: QDY63_21080; nitrate reductase gamma subunit: narI (QDY63_16775).
2) Nitrite => Nitric oxide. Nitric oxide + H2O + Ferricytochrome c <=> Nitrite + Ferrocytochrome c + H+ (R00783, EC 1.7.2.1). Catalysed by nitrite reductase (NO-forming) / hydroxylamine reductase: nirS (QDY63_16925). Alternatively: Nitric oxide + H2O + Oxidized azurin <=> Nitrite + Reduced azurin + H+ (R00785, EC 1.7.2.1). Catalysed by nitrite reductase (NO-forming) / hydroxylamine reductase: nirS.
3) Nitric oxide => Nitrous oxide. 2 Nitric oxide + 2 Ferrocytochrome c + 2 H+ <=> Nitrous oxide + 2 Ferricytochrome c + H2O (R00294, EC 1.7.2.5). Catalysed by nitric oxide reductase subunit C: QDY63_14190; nitric oxide reductase subunit B: QDY63_14195.
4) Nitrous oxide => Nitrogen. Nitrogen + 2 Ferricytochrome c + H2O <=> Nitrous oxide + 2 Ferrocytochrome c + 2 H+ (R02804, EC 1.7.2.4). Catalysed by nitrous-oxide reductase: nosZ (QDY63_13725).

[Assimilatory nitrate reduction, nitrate => ammonia (module M00531, complete in this genome)]
1) Nitrate <=> Nitrite. Reaction R00798 (QDY63_16790, narH, QDY63_21080, narI), as in step 1 of module M00529.
2) Nitrite => Ammonia. Ammonia + 3 NAD+ + 2 H2O <=> Nitrite + 3 NADH + 3 H+ (R00787, EC 1.7.1.4). Catalysed by nitrite reductase [NAD(P)H] small subunit: nirD (QDY63_21075); nitrite reductase [NAD(P)H] large subunit: nirB (QDY63_21070). Alternatively: Ammonia + 3 NADP+ + 2 H2O <=> Nitrite + 3 NADPH + 3 H+ (R00789, EC 1.7.1.4). Catalysed by nitrite reductase [NAD(P)H] small subunit: nirD; nitrite reductase [NAD(P)H] large subunit: nirB.

[Further reactions]
- Nitrate => Nitrite. Nitrate + Hydroquinone <=> Nitrite + Quinone + H2O (R09497, EC 1.7.5.1). Catalysed by nitrate reductase / nitrite oxidoreductase, alpha subunit: QDY63_16790; nitrate reductase / nitrite oxidoreductase, beta subunit: narH; nitrate reductase gamma subunit: narI.
- Carbamoyl phosphate => Carbamate. ATP + Carbamate <=> ADP + Carbamoyl phosphate (R01395, EC 2.7.2.2). Catalysed by carbamate kinase: arcC (QDY63_22535).
- Ammonia => L-Glutamine. ATP + L-Glutamate + Ammonia <=> ADP + Orthophosphate + L-Glutamine (R00253, EC 6.3.1.2). Catalysed by glutamine synthetase: glnA (QDY63_03035), QDY63_08380, QDY63_12465, QDY63_18775, QDY63_28560, QDY63_28570.
- L-Glutamate <=> Ammonia. L-Glutamate + NAD+ + H2O <=> 2-Oxoglutarate + Ammonia + NADH + H+ (R00243, EC 1.4.1.2). Catalysed by glutamate dehydrogenase: QDY63_13570.
- L-Glutamate <=> Ammonia. L-Glutamate + NADP+ + H2O <=> 2-Oxoglutarate + Ammonia + NADPH + H+ (R00248, EC 1.4.1.13, 1.4.1.4). Catalysed by glutamate dehydrogenase (NADP+): gdhA (QDY63_25460); glutamate synthase (NADPH) large chain: gltB (QDY63_03405); glutamate synthase (NADPH) small chain: QDY63_03410.
- L-Glutamine => L-Glutamate. 2 L-Glutamate + NADP+ <=> L-Glutamine + 2-Oxoglutarate + NADPH + H+ (R00114, EC 1.4.1.13). Catalysed by glutamate synthase (NADPH) large chain: gltB; glutamate synthase (NADPH) small chain: QDY63_03410.
- CO2 => HCO3-. HCO3- + H+ <=> CO2 + H2O (R10092, EC 4.2.1.1). Catalysed by carbonic anhydrase: QDY63_01635, can (QDY63_05470), QDY63_08370.
- HCO3- + Cyanate => Carbamate. Cyanate + H+ + HCO3- <=> CO2 + Carbamate (R03546, EC 4.2.1.104). Catalysed by cyanate lyase: cynS (QDY63_08365).
- Hydroxylamine => Ammonia. Ammonia + NAD+ + H2O <=> Hydroxylamine + NADH + H+ (R00143, EC 1.7.99.1). Catalysed by nitrite reductase (NO-forming) / hydroxylamine reductase: nirS.
- 2-Nitropropane => Nitrite. Ethylnitronate + Oxygen + Reduced FMN <=> Acetaldehyde + Nitrite + FMN + H2O (R00025, EC 1.13.12.16). Catalysed by nitronate monooxygenase: QDY63_08290, QDY63_14505, QDY63_26885.
- Nitrile => Ammonia. Nitrile + 2 H2O <=> Carboxylate + Ammonia (R00540, EC 3.5.5.1). Catalysed by nitrilase: QDY63_18215.

[Other genes on the map]
- QDY63_16795: NarK family nitrate/nitrite MFS transporter [K02575]
- QDY63_16800: NarK/NasA family nitrate transporter [K02575]
- QDY63_21060: NarK/NasA family nitrate transporter [K02575]

[Modules complete in this genome]
- Denitrification, nitrate => nitrogen (M00529)
- Assimilatory nitrate reduction, nitrate => ammonia (M00531)
